Organism: Alkalibacterium olivapovliticus. Proteins placed by automatic annotation (unreviewed entries).

Sub-pathway: D-ribose 5-phosphate from D-ribulose 5-phosphate (non-oxidative stage)
Step 1 of 1: ribose-5-phosphate isomerase (EC 5.3.1.6). Genes: rpiA (CLV38_10464, A0A2T0W9S1)
  aldehydo-D-ribose 5-phosphate = D-ribulose 5-phosphate [RHEA:14657]

Sub-pathway: D-ribulose 5-phosphate from D-glucose 6-phosphate (oxidative stage)
Step 1 of 3: glucose-6-phosphate dehydrogenase (NADP(+)) (EC 1.1.1.49); glucose-6-phosphate dehydrogenase [NAD(P)(+)] (EC 1.1.1.363). Genes: zwf (CLV38_10539, A0A2T0W978)
  D-glucose 6-phosphate + NADP(+) = 6-phospho-D-glucono-1,5-lactone + NADPH + H(+) [RHEA:15841]
Step 3 of 3: phosphogluconate dehydrogenase (NADP(+)-dependent, decarboxylating) (EC 1.1.1.44). Genes: CLV38_11532 (A0A2T0W635)
  6-phospho-D-gluconate + NADP(+) = D-ribulose 5-phosphate + CO2 + NADPH [RHEA:10116]

Pathway: pentose phosphate pathway (carbohydrate degradation) in Alkalibacterium olivapovliticus.
